# RNA polymerase - Neisseria shayeganii
KEGG pathway nsg03020
Organism: Neisseria shayeganii (Prokaryotes > Bacteria > Betaproteobacteria > Neisseria)
The steps and any description are KEGG's general ones. This genome's genes are matched to them by orthology.
Class: Genetic Information Processing > Transcription

[Genes]
- rpoB (H3L94_11130): DNA-directed RNA polymerase subunit beta [K03043; EC 2.7.7.6]
- rpoC (H3L94_11125): DNA-directed RNA polymerase subunit beta' [K03046; EC 2.7.7.6]
- rpoA (H3L94_10265): DNA-directed RNA polymerase subunit alpha [K03040; EC 2.7.7.6]
- H3L94_05570: DNA-directed RNA polymerase subunit omega [K03060; EC 2.7.7.6]
